EMBL GEMs Thermocrispum agreste DSM 44070: Alanine and Aspartate Metabolism
Organism: Thermocrispum agreste DSM 44070
6 reactions and 9 genes.
The model file names no subsystems; reactions are grouped by the subsystem or pathway that their identifiers have in BiGG, VMH, KEGG or MetaCyc, so a group may be only a fragment of its pathway.

1. Alanine racemase (ALAR), EC 5.1.1.1
   L-Alanine <-> D-Alanine  (cytosol)
   Genes: WP_028848760.1

2. D-Amino acid dehydrogenase (DAAD), EC 1.4.99.1
   D-Alanine + FAD + H2O -> FADH2 + Ammonium + Pyruvate  (cytosol)
   Genes: WP_028847250.1 or WP_028847795.1

3. L-alanine transaminase (ALATA_L), EC 2.6.1.2
   2-Oxoglutarate + L-Alanine <-> L-Glutamate + Pyruvate  (cytosol)
   Genes: WP_028848902.1

4. Aspartate transaminase (ASPTA), EC 2.6.1.1
   2-Oxoglutarate + L-Aspartate <-> L-Glutamate + Oxaloacetate  (cytosol)
   Genes: WP_028847381.1 or WP_084609086.1

5. Asparagine synthase (glutamine-hydrolysing) (ASNS1), EC 6.3.5.4
   L-Aspartate + ATP + L-Glutamine + H2O -> AMP + L-Asparagine + L-Glutamate + H+ + Diphosphate  (cytosol)
   Genes: WP_028846221.1 or WP_028848086.1

6. L-aspartate oxidase (ASPO1), EC 1.4.3.2
   L-Aspartate + H2O + O2 -> Hydrogen peroxide + Ammonium + Oxaloacetate  (cytosol)
   Genes: WP_028848106.1